Organism: Dictyobacter arantiisoli. Proteins placed by automatic annotation (unreviewed entries).

Member: 5-amino-6-(D-ribitylamino)uracil--L-tyrosine 4-hydroxyphenyl transferase (EC 2.5.1.147); 7,8-didemethyl-8-hydroxy-5-deazariboflavin synthase (EC 4.3.1.32). Genes: fbiC (KDI_23120, A0A5A5TBH6)
  5-amino-6-(D-ribitylamino)uracil + L-tyrosine + S-adenosyl-L-methionine = 5-amino-5-(4-hydroxybenzyl)-6-(D-ribitylimino)-5,6-dihydrouracil + 2-iminoacetate + 5'-deoxyadenosine + L-methionine + H(+) [RHEA:55200]
  5-amino-5-(4-hydroxybenzyl)-6-(D-ribitylimino)-5,6-dihydrouracil + S-adenosyl-L-methionine = 7,8-didemethyl-8-hydroxy-5-deazariboflavin + 5'-deoxyadenosine + L-methionine + NH4(+) + H(+) [RHEA:55204]

Pathway: coenzyme F0 biosynthesis (cofactor biosynthesis) in Dictyobacter arantiisoli.
